Organism: Oryza sativa ssp. japonica
Source: MapMan bin assignment (PLAZA 5.0)

Component (1):
- LOC9269039 (protein PELOTA 1)

GTPase component (2):
LOC4326095, LOC4337409

MapMan bin: Protein biosynthesis > mRNA quality control > NGD No-Go Decay > DOM34-HBS1 aberrant mRNA detection complex
Identifier: 17.3.3.1
Parent bin: Protein biosynthesis > mRNA quality control > NGD No-Go Decay
Child terms with annotated genes: Protein biosynthesis > mRNA quality control > NGD No-Go Decay > DOM34-HBS1 aberrant mRNA detection complex > component DOM34/LML1 (1); Protein biosynthesis > mRNA quality control > NGD No-Go Decay > DOM34-HBS1 aberrant mRNA detection complex > GTPase component HBS1/SPL33/SKI7 (2)
